One subsystem of KBase model GCF_000349945.1, a genome-scale metabolic model of Azoarcus sp. KH32C: 10 reactions and 17 genes.
The model file names no subsystems; reactions are grouped by the subsystem or pathway that their identifiers have in BiGG, VMH, KEGG or MetaCyc, so a group may be only a fragment of its pathway.

- ATP + GLCN <-> ADP + H+ + 6-Phospho-D-gluconate in the cytosol. ATP:D-Gluconate 6-phosphotransferase (EC 2.7.1.12), encoded by AZKH_RS08515.
- 6-Phospho-D-gluconate -> H2O + 2-Keto-3-deoxy-6-phosphogluconate in the cytosol. 6-Phospho-D-gluconate hydro-lyase(2-dehydro-3-deoxy-6-phospho-D-gluconate-forming) (EC 4.2.1.12), encoded by AZKH_RS13435.
- 2-Keto-3-deoxy-6-phosphogluconate <-> Pyruvate + Glyceraldehyde3-phosphate in the cytosol. 2-dehydro-3-deoxy-D-gluconate-6-phosphate D-glyceraldehyde-3-phosphate-lyase (EC 4.1.2.-, 4.1.2.14), encoded by AZKH_RS13440.
- Glyceraldehyde3-phosphate + Sedoheptulose7-phosphate <-> D-fructose-6-phosphate + D-Erythrose4-phosphate in the cytosol. sedoheptulose-7-phosphate:D-glyceraldehyde-3-phosphate glyceronetransferase (EC 2.2.1.2), encoded by AZKH_RS16140.
- Glyceraldehyde3-phosphate + Sedoheptulose7-phosphate <-> ribose-5-phosphate + D-Xylulose5-phosphate in the cytosol. Sedoheptulose-7-phosphate:D-glyceraldehyde-3-phosphate glycolaldehyde transferase (EC 2.2.1.1), encoded by (AZKH_RS25855 and AZKH_RS23945 and AZKH_RS04830) or AZKH_RS25830 or AZKH_RS25825.
- ribose-5-phosphate <-> D-Ribulose5-phosphate in the cytosol. D-ribose-5-phosphate aldose-ketose-isomerase (EC 5.3.1.6), encoded by AZKH_RS04880.
- D-Ribulose5-phosphate <-> D-Xylulose5-phosphate in the cytosol. D-Ribulose-5-phosphate 3-epimerase (EC 5.1.3.1), encoded by AZKH_RS18210.
- ATP + ribose-5-phosphate <-> AMP + H+ + PRPP in the cytosol. ATP:D-ribose-5-phosphate diphosphotransferase (EC 2.7.6.1), encoded by AZKH_RS03405 and AZKH_RS07370 and AZKH_RS21725.
- NADP + beta-D-Glucose 6-phosphate <-> NADPH + H+ + 6-phospho-D-glucono-1-5-lactone in the cytosol. beta-D-Glucose-6-phosphate:NADP+ 1-oxoreductase (EC 1.1.1.49), encoded by AZKH_RS13290 and AZKH_RS13430.
- H2O + 6-phospho-D-glucono-1-5-lactone -> H+ + 6-Phospho-D-gluconate in the cytosol. 6-Phospho-D-glucono-1,5-lactone lactonohydrolase (EC 3.1.1.31), encoded by AZKH_RS13425.

Genes: AZKH_RS13440, AZKH_RS04880, AZKH_RS13435, AZKH_RS18210, AZKH_RS13425, AZKH_RS16140, AZKH_RS03405, AZKH_RS07370, AZKH_RS21725, AZKH_RS25855, AZKH_RS23945, AZKH_RS04830, AZKH_RS25830, AZKH_RS25825, AZKH_RS08515, AZKH_RS13290, AZKH_RS13430

Subsystem: Pentose phosphate pathway